# Novobiocin biosynthesis - Catenibacterium mitsuokai
KEGG pathway cmit00401
Organism: Catenibacterium mitsuokai (Prokaryotes > Bacteria > other Bacillota > Catenibacterium)
Derived from the reference map by orthology, which does not show that the pathway is active here.
Class: Metabolism > Biosynthesis of other secondary metabolites

[Reactions]
  L-Tyrosine <=> 3-(4-Hydroxyphenyl)pyruvate. L-Tyrosine + 2-Oxoglutarate <=> 3-(4-Hydroxyphenyl)pyruvate + L-Glutamate (R00734, EC 2.6.1.9). Catalysed by histidinol-phosphate aminotransferase: hisC (NQ499_02645).
  Prephenate => 3-(4-Hydroxyphenyl)pyruvate. Prephenate + NAD+ <=> 3-(4-Hydroxyphenyl)pyruvate + CO2 + NADH + H+ (R01728, EC 1.3.1.12). Catalysed by prephenate dehydrogenase: NQ499_08490.
